Peptidoglycan biosynthesis in Natronoflexus pectinivorans

Class: Cell wall biogenesis. Proteins placed by automatic annotation (unreviewed entries).

Member: D-alanine--D-alanine ligase (EC 6.3.2.4). Genes: ddl (EV194_10734, A0A4R2GJR9)
  2 D-alanine + ATP = D-alanyl-D-alanine + ADP + phosphate + H(+) [RHEA:11224]
Member: UDP-N-acetylmuramate dehydrogenase (EC 1.3.1.98). Genes: murB (EV194_103261, A0A4R2GM05)
  UDP-N-acetyl-alpha-D-muramate + NADP(+) = UDP-N-acetyl-3-O-(1-carboxyvinyl)-alpha-D-glucosamine + NADPH + H(+) [RHEA:12248]
Member: glutamate racemase (EC 5.1.1.3). Genes: murI (EV194_10141, A0A4V6NMS1)
  L-glutamate = D-glutamate [RHEA:12813]
Member: UDP-N-acetylmuramoyl-L-alanine--D-glutamate ligase (EC 6.3.2.9). Genes: murD (EV194_11720, A0A4R2GAI0)
  UDP-N-acetyl-alpha-D-muramoyl-L-alanine + D-glutamate + ATP = UDP-N-acetyl-alpha-D-muramoyl-L-alanyl-D-glutamate + ADP + phosphate + H(+) [RHEA:16429]
Member: UDP-N-acetylglucosamine 1-carboxyvinyltransferase (EC 2.5.1.7). Genes: murA (EV194_10175, A0A4R2GMF6)
  phosphoenolpyruvate + UDP-N-acetyl-alpha-D-glucosamine = UDP-N-acetyl-3-O-(1-carboxyvinyl)-alpha-D-glucosamine + phosphate [RHEA:18681]
Member: UDP-N-acetylmuramate--L-alanine ligase (EC 6.3.2.8). Genes: murC (EV194_11717, A0A4R2GB64)
  UDP-N-acetyl-alpha-D-muramate + L-alanine + ATP = UDP-N-acetyl-alpha-D-muramoyl-L-alanine + ADP + phosphate + H(+) [RHEA:23372]
Member: UDP-N-acetylmuramoyl-L-alanyl-D-glutamate--2,6-diaminopimelate ligase (EC 6.3.2.13). Genes: murE (EV194_11722, A0A4R2GAI2)
  UDP-N-acetyl-alpha-D-muramoyl-L-alanyl-D-glutamate + meso-2,6-diaminopimelate + ATP = UDP-N-acetyl-alpha-D-muramoyl-L-alanyl-gamma-D-glutamyl-meso-2,6-diaminopimelate + ADP + phosphate + H(+) [RHEA:23676]
Member: UDP-N-acetylmuramoyl-tripeptide--D-alanyl-D-alanine ligase (EC 6.3.2.10). Genes: murF (EV194_10283, A0A4R2GML2)
  D-alanyl-D-alanine + UDP-N-acetyl-alpha-D-muramoyl-L-alanyl-gamma-D-glutamyl-meso-2,6-diaminopimelate + ATP = UDP-N-acetyl-alpha-D-muramoyl-L-alanyl-gamma-D-glutamyl-meso-2,6-diaminopimeloyl-D-alanyl-D-alanine + ADP + phosphate + H(+) [RHEA:28374]
Member: phospho-N-acetylmuramoyl-pentapeptide-transferase (EC 2.7.8.13). Genes: mraY (EV194_11721, A0A4R2GAQ9)
  UDP-N-acetyl-alpha-D-muramoyl-L-alanyl-gamma-D-glutamyl-meso-2,6-diaminopimeloyl-D-alanyl-D-alanine + di-trans,octa-cis-undecaprenyl phosphate = di-trans,octa-cis-undecaprenyl diphospho-N-acetyl-alpha-D-muramoyl-L-alanyl-D-glutamyl-meso-2,6-diaminopimeloyl-D-alanyl-D-alanine + UMP [RHEA:28386]
Member: undecaprenyldiphospho-muramoylpentapeptide beta-N-acetylglucosaminyltransferase (EC 2.4.1.227). Genes: murG (EV194_11718, A0A4R2GAU7)
  di-trans,octa-cis-undecaprenyl diphospho-N-acetyl-alpha-D-muramoyl-L-alanyl-D-glutamyl-meso-2,6-diaminopimeloyl-D-alanyl-D-alanine + UDP-N-acetyl-alpha-D-glucosamine = di-trans,octa-cis-undecaprenyl diphospho-[N-acetyl-alpha-D-glucosaminyl-(1->4)]-N-acetyl-alpha-D-muramoyl-L-alanyl-D-glutamyl-meso-2,6-diaminopimeloyl-D-alanyl-D-alanine + UDP + H(+) [RHEA:31227]
Other members. Genes: EV194_11336 (A0A4R2GE39)
